Fatty acid beta-oxidation in Ancylobacter tetraedralis

Class: Lipid metabolism. Proteins placed by automatic annotation (unreviewed entries).

Member: 3-hydroxyacyl-CoA dehydrogenase (EC 1.1.1.35). Genes: FHS55_003395 (A0A839ZDF7)
  a (3S)-3-hydroxyacyl-CoA + NAD(+) = a 3-oxoacyl-CoA + NADH + H(+) [RHEA:22432]
